# Integrated stress response (ISR) signaling pathway - Aminobacter aminovorans
KEGG pathway aak04156
Organism: Aminobacter aminovorans (Prokaryotes > Bacteria > Alphaproteobacteria > Aminobacter)
The steps and any description are KEGG's general ones. This genome's genes are matched to them by orthology.
Class: Cellular Processes > Cell growth and death

Genes
* AA2016_R005: tRNA-Met [K14230]
* AA2016_R011: tRNA-Met [K14230]
* AA2016_R030: tRNA-Met [K14230]
* AA2016_R035: tRNA-Met [K14230]
* AA2016_R038: tRNA-Met [K14230]
* AA2016_0733: molecular chaperone DnaK [K04043]
* AA2016_0199: 60 kDa chaperonin [K04077; EC 5.6.1.7]
* AA2016_3215: Cpn60 chaperonin GroEL, large subunit of GroESL [K04077; EC 5.6.1.7]
* AA2016_4217: molecular chaperone GroEL [K04077; EC 5.6.1.7]
* AA2016_4292: 60 kDa chaperonin [K04077; EC 5.6.1.7]
* AA2016_6216: molecular chaperone GroEL [K04077; EC 5.6.1.7]
* AA2016_1737: gamma-glutamyl cyclotransferase [K07232; EC 4.3.2.7]
* AA2016_2961: ChaC family protein [K07232; EC 4.3.2.7]
